Organism: Allopontixanthobacter confluentis. Proteins placed by automatic annotation (unreviewed entries).

Sub-pathway: 2-hydroxy-3-oxobutyl phosphate from D-ribulose 5-phosphate
Step 1 of 1: 3,4-dihydroxy-2-butanone-4-phosphate synthase (EC 4.1.99.12). Genes: ribB (GRI44_08285, A0A6L7GH01)
  D-ribulose 5-phosphate = (2S)-2-hydroxy-3-oxobutyl phosphate + formate + H(+) [RHEA:18457]

Sub-pathway: 5-amino-6-(D-ribitylamino)uracil from GTP
Step 1 of 4: GTP cyclohydrolase II (EC 3.5.4.25). Genes: ribA (GRI44_11795, A0A6L7GH74)
  GTP + 4 H2O = 2,5-diamino-6-hydroxy-4-(5-phosphoribosylamino)-pyrimidine + formate + 2 phosphate + 3 H(+) [RHEA:23704]
Step 2 of 4: diaminohydroxyphosphoribosylaminopyrimidine deaminase (EC 3.5.4.26); 5-amino-6-(5-phosphoribosylamino)uracil reductase (EC 1.1.1.193). Genes: ribD (GRI44_00400, A0A6L7GB87)
  2,5-diamino-6-hydroxy-4-(5-phosphoribosylamino)-pyrimidine + H2O + H(+) = 5-amino-6-(5-phospho-D-ribosylamino)uracil + NH4(+) [RHEA:21868]
  5-amino-6-(5-phospho-D-ribitylamino)uracil + NADP(+) = 5-amino-6-(5-phospho-D-ribosylamino)uracil + NADPH + H(+) [RHEA:17845]

Sub-pathway: riboflavin from 2-hydroxy-3-oxobutyl phosphate and 5-amino-6-(D-ribitylamino)uracil
Step 1 of 2: 6,7-dimethyl-8-ribityllumazine synthase (EC 2.5.1.78). Genes: ribH (GRI44_04560, A0A6L7GDK1)
  (2S)-2-hydroxy-3-oxobutyl phosphate + 5-amino-6-(D-ribitylamino)uracil = 6,7-dimethyl-8-(1-D-ribityl)lumazine + phosphate + 2 H2O + H(+) [RHEA:26152]

Not placed at a step:
Other members. Genes: GRI44_00575 (A0A6L7GDQ9)

Pathway: riboflavin biosynthesis (cofactor biosynthesis) in Allopontixanthobacter confluentis.
